Organism: Secale cereale
Source: MapMan bin assignment (PLAZA 5.0)

Genes assigned to this bin (7):
GWHGASIY019809, GWHGASIY018144, GWHGASIY019539, GWHGASIY007178, GWHGASIY010887, GWHGASIY007176, GWHGASIY024804

MapMan bin: RNA processing > pre-mRNA splicing > spliceosome-associated non-snRNP factor activities > splicing factor (SCL28/30/33)
Identifier: 16.2.6.2
Parent bin: RNA processing > pre-mRNA splicing > spliceosome-associated non-snRNP factor activities
